One subsystem of EMBL GEMs Lachnoclostridium phytofermentans ISDg, a genome-scale metabolic model of Lachnoclostridium phytofermentans ISDg: 102 reactions and 36 genes.
The model file names no subsystems; reactions are grouped by the subsystem or pathway that their identifiers have in BiGG, VMH, KEGG or MetaCyc, so a group may be only a fragment of its pathway.

- Acetoacetyl-ACP + H+ + NADPH <=> (3R)-3-Hydroxyacyl-[acyl-carrier protein] + NADP+ in the cytosol. 3-oxoacyl-[acyl-carrier-protein] reductase (n-C4:0) (EC 1.1.1.100), encoded by WP_012201609.1.
- (3R)-3-Hydroxyacyl-[acyl-carrier protein] => But-2-enoyl-[acyl-carrier protein] + H2O in the cytosol. 3-hydroxyacyl-[acyl-carrier-protein] dehydratase (n-C4:0) (EC 4.2.1.58), encoded by WP_012198551.1.
- But-2-enoyl-[acyl-carrier protein] + H+ + NADPH => Butyryl-ACP (n-C4:0ACP) + NADP+ in the cytosol. Enoyl-[acyl-carrier-protein] reductase (NADPH) (n-C4:0) (EC 2.3.1.86), no gene assigned.
- Butyryl-ACP (n-C4:0ACP) + H+ + Malonyl-[acyl-carrier protein] => 3-Oxohexanoyl-[acyl-carrier protein] + Acyl carrier protein + CO2 in the cytosol. 3-oxoacyl-[acyl-carrier-protein] synthase (n-C6:0) (EC 2.3.1.86), encoded by WP_012198549.1.
- 3-Oxohexanoyl-[acyl-carrier protein] + H+ + NADPH <=> (R)-3-Hydroxyhexanoyl-[acyl-carrier protein] + NADP+ in the cytosol. 3-oxoacyl-[acyl-carrier-protein] reductase (n-C6:0) (EC 2.3.1.86), encoded by WP_012201609.1.
- (R)-3-Hydroxyhexanoyl-[acyl-carrier protein] => H2O + Trans-Hex-2-enoyl-[acyl-carrier protein] in the cytosol. 3-hydroxyacyl-[acyl-carrier-protein] dehydratase (n-C6:0) (EC 4.2.1.59), encoded by WP_012198551.1.
- H+ + NADPH + Trans-Hex-2-enoyl-[acyl-carrier protein] => Hexanoyl-ACP (n-C6:0ACP) + NADP+ in the cytosol. Enoyl-[acyl-carrier-protein] reductase (NADPH) (n-C6:0) (EC 2.3.1.86), no gene assigned.
- H+ + Hexanoyl-ACP (n-C6:0ACP) + Malonyl-[acyl-carrier protein] => 3-Oxooctanoyl-[acyl-carrier protein] + Acyl carrier protein + CO2 in the cytosol. 3-oxoacyl-[acyl-carrier-protein] synthase (n-C8:0) (EC 2.3.1.86), encoded by WP_012198549.1.
- 3-Oxooctanoyl-[acyl-carrier protein] + H+ + NADPH <=> (R)-3-Hydroxyoctanoyl-[acyl-carrier protein] + NADP+ in the cytosol. 3-oxoacyl-[acyl-carrier-protein] reductase (n-C8:0) (EC 2.3.1.86), encoded by WP_012201609.1.
- (R)-3-Hydroxyoctanoyl-[acyl-carrier protein] => H2O + Trans-Oct-2-enoyl-[acyl-carrier protein] in the cytosol. 3-hydroxyacyl-[acyl-carrier-protein] dehydratase (n-C8:0) (EC 4.2.1.59), encoded by WP_012198551.1.
- H+ + NADPH + Trans-Oct-2-enoyl-[acyl-carrier protein] => NADP+ + Octanoyl-ACP (n-C8:0ACP) in the cytosol. Enoyl-[acyl-carrier-protein] reductase (NADPH) (n-C8:0) (EC 2.3.1.86), no gene assigned.
- H+ + Malonyl-[acyl-carrier protein] + Octanoyl-ACP (n-C8:0ACP) => 3-Oxodecanoyl-[acyl-carrier protein] + Acyl carrier protein + CO2 in the cytosol. 3-oxoacyl-[acyl-carrier-protein] synthase (n-C10:0) (EC 2.3.1.86), encoded by WP_012198549.1.
- 3-Oxodecanoyl-[acyl-carrier protein] + H+ + NADPH <=> (R)-3-Hydroxydecanoyl-[acyl-carrier protein] + NADP+ in the cytosol. 3-oxoacyl-[acyl-carrier-protein] reductase (n-C10:0) (EC 2.3.1.86), encoded by WP_012201609.1.
- (R)-3-Hydroxydecanoyl-[acyl-carrier protein] => H2O + Trans-Dec-2-enoyl-[acyl-carrier protein] in the cytosol. 3-hydroxyacyl-[acyl-carrier-protein] dehydratase (n-C10:0) (EC 4.2.1.59), encoded by WP_012198551.1.
- Trans-Dec-2-enoyl-[acyl-carrier protein] <=> Cis-dec-3-enoyl-[acyl-carrier protein] (n-C10:1) in the cytosol. Trans-2-decenoyl-ACP isomerase, no gene assigned.
- Cis-dec-3-enoyl-[acyl-carrier protein] (n-C10:1) + H+ + Malonyl-[acyl-carrier protein] => 3-oxo-cis-dodec-5-enoyl-[acyl-carrier protein] + Acyl carrier protein + CO2 in the cytosol. 3-oxoacyl-[acyl-carrier-protein] synthase (n-C12:1) (EC 2.3.1.41), encoded by WP_012198549.1.
- 3-oxo-cis-dodec-5-enoyl-[acyl-carrier protein] + H+ + NADPH => (R)-3-hydroxy-cis-dodec-5-enoyl-[acyl-carrier protein] + NADP+ in the cytosol. 3-oxoacyl-[acyl-carrier-protein] reductase (n-C12:1) (EC 1.1.1.100), encoded by WP_012201609.1.
- (R)-3-hydroxy-cis-dodec-5-enoyl-[acyl-carrier protein] => H2O + Trans-3-cis-5-dodecenoyl-[acyl-carrier protein] in the cytosol. 3-hydroxyacyl-[acyl-carrier-protein] dehydratase (n-C12:1) (EC 4.2.1.61), encoded by WP_012198551.1.
- H+ + NADPH + Trans-3-cis-5-dodecenoyl-[acyl-carrier protein] => Cis-dodec-5-enoyl-[acyl-carrier protein] (n-C12:1) + NADP+ in the cytosol. Enoyl-[acyl-carrier-protein] reductase (NADPH) (n-C12:1) (EC 1.3.1.10), no gene assigned.
- Cis-dodec-5-enoyl-[acyl-carrier protein] (n-C12:1) + H+ + Malonyl-[acyl-carrier protein] => 3-oxo-cis-myristol-7-eoyl-[acyl-carrier protein] + Acyl carrier protein + CO2 in the cytosol. 3-oxoacyl-[acyl-carrier-protein] synthase (n-C14:1) (EC 2.3.1.41), encoded by WP_012198549.1.
- 3-oxo-cis-myristol-7-eoyl-[acyl-carrier protein] + H+ + NADPH => (R)-3-hydroxy-cis-myristol-7-eoyl-[acyl-carrier protein] + NADP+ in the cytosol. 3-oxoacyl-[acyl-carrier-protein] reductase (n-C14:1) (EC 1.1.1.100), encoded by WP_012201609.1.
- (R)-3-hydroxy-cis-myristol-7-eoyl-[acyl-carrier protein] => H2O + Trans-3-cis-7-myristoleoyl-[acyl-carrier protein] in the cytosol. 3-hydroxyacyl-[acyl-carrier-protein] dehydratase (n-C14:1) (EC 4.2.1.61), encoded by WP_012198551.1.
- H+ + NADH + Trans-3-cis-7-myristoleoyl-[acyl-carrier protein] => NAD+ + Cis-tetradec-7-enoyl-[acyl-carrier protein] (n-C14:1) in the cytosol. Enoyl-[acyl-carrier-protein] reductase (NADH) (n-C14:1) (EC 1.3.1.9), no gene assigned.
- H+ + Malonyl-[acyl-carrier protein] + Cis-tetradec-7-enoyl-[acyl-carrier protein] (n-C14:1) => 3-oxo-cis-palm-9-eoyl-[acyl-carrier protein] + Acyl carrier protein + CO2 in the cytosol. 3-oxoacyl-[acyl-carrier-protein] synthase (n-C16:1) (EC 2.3.1.41), encoded by WP_012198549.1.
- 3-oxo-cis-palm-9-eoyl-[acyl-carrier protein] + H+ + NADPH => (R)-3-hydroxy-cis-palm-9-eoyl-[acyl-carrier protein] + NADP+ in the cytosol. 3-oxoacyl-[acyl-carrier-protein] reductase (n-C16:1) (EC 1.1.1.100), encoded by WP_012201609.1.
- (R)-3-hydroxy-cis-palm-9-eoyl-[acyl-carrier protein] => H2O + Trans-3-cis-9-palmitoleoyl-[acyl-carrier protein] in the cytosol. 3-hydroxyacyl-[acyl-carrier-protein] dehydratase (n-C16:1) (EC 4.2.1.61), encoded by WP_012198551.1.
- H+ + NADPH + Trans-3-cis-9-palmitoleoyl-[acyl-carrier protein] => Cis-hexadec-9-enoyl-[acyl-carrier protein] (n-C16:1) + NADP+ in the cytosol. Enoyl-[acyl-carrier-protein] reductase (NADPH) (n-C16:1) (EC 1.3.1.10), no gene assigned.
- H+ + Cis-hexadec-9-enoyl-[acyl-carrier protein] (n-C16:1) + Malonyl-[acyl-carrier protein] => 3-oxo-cis-vacc-11-enoyl-[acyl-carrier protein] + Acyl carrier protein + CO2 in the cytosol. 3-oxoacyl-[acyl-carrier-protein] synthase (n-C18:1) (EC 2.3.1.179), encoded by WP_012198549.1.
- 3-oxo-cis-vacc-11-enoyl-[acyl-carrier protein] + H+ + NADPH => (R)-3-hydroxy-cis-vacc-11-enoyl-[acyl-carrier protein] + NADP+ in the cytosol. 3-oxoacyl-[acyl-carrier-protein] reductase (n-C18:1) (EC 1.1.1.100), encoded by WP_012201609.1.
- (R)-3-hydroxy-cis-vacc-11-enoyl-[acyl-carrier protein] => H2O + Trans-3-cis-11-vacceoyl-[acyl-carrier protein] in the cytosol. 3-hydroxyacyl-[acyl-carrier-protein] dehydratase (n-C18:1) (EC 4.2.1.61), encoded by WP_012198551.1.
- H+ + NADH + Trans-3-cis-11-vacceoyl-[acyl-carrier protein] => NAD+ + Cis-octadec-11-enoyl-[acyl-carrier protein] (n-C18:1) in the cytosol. Enoyl-[acyl-carrier-protein] reductase (NADH) (n-C18:1) (EC 1.3.1.9), no gene assigned.
- Acyl carrier protein + ATP + Tetradecanoate (n-C14:0) => AMP + Myristoyl-ACP (n-C14:0ACP) + Diphosphate in the cytosol. Acyl-[acyl-carrier-protein] synthetase (n-C14:0) (EC 6.2.1.20), no gene assigned.
- H+ + Malonyl-[acyl-carrier protein] + Myristoyl-ACP (n-C14:0ACP) => 3-Oxohexadecanoyl-[acyl-carrier protein] + Acyl carrier protein + CO2 in the cytosol. 3-oxoacyl-[acyl-carrier-protein] synthase (n-C16:0) (EC 2.3.1.86), encoded by WP_012198549.1.
- 3-Oxohexadecanoyl-[acyl-carrier protein] + H+ + NADPH <=> R-3-hydroxypalmitoyl-[acyl-carrier protein] + NADP+ in the cytosol. 3-oxoacyl-[acyl-carrier-protein] reductase (n-C16:0) (EC 2.3.1.86), encoded by WP_012201609.1.
- R-3-hydroxypalmitoyl-[acyl-carrier protein] => H2O + Trans-Hexadec-2-enoyl-[acyl-carrier protein] in the cytosol. 3-hydroxyacyl-[acyl-carrier-protein] dehydratase (n-C16:0) (EC 4.2.1.59), encoded by WP_012198551.1.
- H+ + NADPH + Trans-Hexadec-2-enoyl-[acyl-carrier protein] => NADP+ + Palmitoyl-ACP (n-C16:0ACP) in the cytosol. Enoyl-[acyl-carrier-protein] reductase (NADPH) (n-C16:0) (EC 1.3.1.10), no gene assigned.
- H+ + Malonyl-[acyl-carrier protein] + Palmitoyl-ACP (n-C16:0ACP) => 3-Oxooctadecanoyl-[acyl-carrier protein] + Acyl carrier protein + CO2 in the cytosol. 3-oxoacyl-[acyl-carrier-protein] synthase (n-C18:0) (EC 2.3.1.41), encoded by WP_012198549.1.
- 3-Oxooctadecanoyl-[acyl-carrier protein] + H+ + NADPH <=> (R)-3-Hydroxyoctadecanoyl-[acyl-carrier protein] + NADP+ in the cytosol. 3-oxoacyl-[acyl-carrier-protein] reductase (n-C18:0) (EC 1.1.1.100), encoded by WP_012201609.1.
- (R)-3-Hydroxyoctadecanoyl-[acyl-carrier protein] => H2O + Trans-octadec-2-enoyl-[acyl-carrier protein] in the cytosol. 3-hydroxyacyl-[acyl-carrier-protein] dehydratase (n-C18:0) (EC 4.2.1.61), encoded by WP_012198551.1.
- H+ + NADPH + Trans-octadec-2-enoyl-[acyl-carrier protein] => NADP+ + Octadecanoyl-ACP (n-C18:0ACP) in the cytosol. Enoyl-[acyl-carrier-protein] reductase (NADPH) (n-C18:0) (EC 1.3.1.10), no gene assigned.
- Acyl carrier protein + ATP + Hexadecanoate (n-C16:0) => AMP + Palmitoyl-ACP (n-C16:0ACP) + Diphosphate in the cytosol. Acyl-[acyl-carrier-protein] synthetase  (n-C16:0) (EC 6.2.1.20), no gene assigned.
- Acyl carrier protein + ATP + Hexadecenoate (n-C16:1) => AMP + Cis-hexadec-9-enoyl-[acyl-carrier protein] (n-C16:1) + Diphosphate in the cytosol. Acyl-[acyl-carrier-protein] synthetase  (n-C16:1), no gene assigned.
- Acyl carrier protein + ATP + Octadecenoate (n-C18:1) => AMP + Cis-octadec-11-enoyl-[acyl-carrier protein] (n-C18:1) + Diphosphate in the cytosol. Acyl-[acyl-carrier-protein] synthetase  (n-C18:1), no gene assigned.
- Acyl carrier protein + ATP + Octadecanoate (n-C18:0) => AMP + Octadecanoyl-ACP (n-C18:0ACP) + Diphosphate in the cytosol. Acyl-[acyl-carrier-protein] synthetase  (n-C18:0) (EC 6.2.1.20), no gene assigned.
- Acyl carrier protein + ATP + Dodecanoate (n-C12:0) => AMP + Dodecanoyl-ACP (n-C12:0ACP) + Diphosphate in the cytosol. Acyl-[acyl-carrier-protein] synthetase  (n-C12:0) (EC 6.2.1.), no gene assigned.
- Dodecanoyl-ACP (n-C12:0ACP) + H+ + Malonyl-[acyl-carrier protein] => 3-Oxotetradecanoyl-[acyl-carrier protein] + Acyl carrier protein + CO2 in the cytosol. 3-oxoacyl-[acyl-carrier-protein] synthase (n-C14:0) (EC 2.3.1.86), encoded by WP_012198549.1.
- 3-Oxotetradecanoyl-[acyl-carrier protein] + H+ + NADPH <=> (R)-3-Hydroxytetradecanoyl-[acyl-carrier protein] + NADP+ in the cytosol. 3-oxoacyl-[acyl-carrier-protein] reductase (n-C14:0) (EC 2.3.1.86), encoded by WP_012201609.1.
- (R)-3-Hydroxytetradecanoyl-[acyl-carrier protein] => H2O + Trans-Tetradec-2-enoyl-[acyl-carrier protein] in the cytosol. 3-hydroxyacyl-[acyl-carrier-protein] dehydratase (n-C14:0) (EC 4.2.1.59), encoded by WP_012198551.1.
- H+ + NADPH + Trans-Tetradec-2-enoyl-[acyl-carrier protein] => Myristoyl-ACP (n-C14:0ACP) + NADP+ in the cytosol. Enoyl-[acyl-carrier-protein] reductase (NADPH) (n-C14:0) (EC 2.3.1.86), no gene assigned.
- Decanoyl-ACP (n-C10:0ACP) + H+ + Malonyl-[acyl-carrier protein] => 3-Oxododecanoyl-[acyl-carrier protein] + Acyl carrier protein + CO2 in the cytosol. 3-oxoacyl-[acyl-carrier-protein] synthase (n-C12:0) (EC 2.3.1.86), encoded by WP_012198549.1.
- 3-Oxododecanoyl-[acyl-carrier protein] + H+ + NADPH <=> (R)-3-Hydroxydodecanoyl-[acyl-carrier protein] + NADP+ in the cytosol. 3-oxoacyl-[acyl-carrier-protein] reductase (n-C12:0) (EC 2.3.1.86), encoded by WP_012201609.1.
- (R)-3-Hydroxydodecanoyl-[acyl-carrier protein] => H2O + Trans-Dodec-2-enoyl-[acyl-carrier protein] in the cytosol. 3-hydroxyacyl-[acyl-carrier-protein] dehydratase (n-C12:0) (EC 4.2.1.59), encoded by WP_012198551.1.
- H+ + NADPH + Trans-Dodec-2-enoyl-[acyl-carrier protein] => Dodecanoyl-ACP (n-C12:0ACP) + NADP+ in the cytosol. Enoyl-[acyl-carrier-protein] reductase (NADPH) (n-C12:0) (EC 2.3.1.86), no gene assigned.
- 2 D-Alanine + ATP <=> ADP + D-Alanyl-D-alanine + H+ + Phosphate in the cytosol. D-alanine-D-alanine ligase (reversible) (EC 6.3.2.4), encoded by WP_012198117.1 or WP_012199670.1 or WP_012201786.1.
- D-Alanyl-D-alanine + ATP + UDP-N-acetylmuramoyl-L-alanyl-D-gamma-glutamyl-meso-2,6-diaminopimelate => ADP + H+ + Phosphate + UDP-N-acetylmuramoyl-L-alanyl-D-glutamyl-meso-2,6-diaminopimeloyl-D-alanyl-D-alanine in the cytosol. UDP-N-acetylmuramoyl-L-alanyl-D-glutamyl-meso-2,6-diaminopimeloyl-D-alanyl-D-alanine synthetase (EC 6.3.2.10), encoded by WP_012200508.1.
- Undecaprenyl phosphate + UDP-N-acetylmuramoyl-L-alanyl-D-glutamyl-meso-2,6-diaminopimeloyl-D-alanyl-D-alanine => Undecaprenyl-diphospho-N-acetylmuramoyl-L-alanyl-D-glutamyl-meso-2,6-diaminopimeloyl-D-alanyl-D-alanine + UMP in the cytosol. Phospho-N-acetylmuramoyl-pentapeptide-transferase (meso-2,6-diaminopimelate) (EC 2.7.8.13), encoded by WP_012201353.1.
- UDP-N-acetyl-D-glucosamine + Undecaprenyl-diphospho-N-acetylmuramoyl-L-alanyl-D-glutamyl-meso-2,6-diaminopimeloyl-D-alanyl-D-alanine => H+ + Undecaprenyl-diphospho-N-acetylmuramoyl-(N-acetylglucosamine)-L-ala-D-glu-meso-2,6-diaminopimeloyl-D-ala-D-ala + UDP in the cytosol. UDP-N-acetylglucosamine-N-acetylmuramyl-(pentapeptide)pyrophosphoryl-undecaprenol N-acetylglucosamine transferase (EC 2.4.1.227), encoded by WP_012199915.1 or WP_012201722.1.
- Ethanolamine => Acetaldehyde + Ammonium in the cytosol. Ethanolamine ammonia-lyase (EC 4.3.1.7), encoded by WP_012200658.1 and WP_012200659.1.
- ATP [cytosol] + CoA [cytosol] + H+ [periplasm] + Tetradecanoate (n-C14:0) [periplasm] => AMP [cytosol] + H+ [cytosol] + Diphosphate [cytosol] + Tetradecanoyl-CoA (n-C14:0CoA) [cytosol]. Fatty-acid-CoA ligase (tetradecanoate transport via vectoral Co-A coupling), no gene assigned.
- H2O + Tetradecanoyl-CoA (n-C14:0CoA) => CoA + H+ + Tetradecanoate (n-C14:0) in the cytosol. Fatty-acid-CoA thioesterase (tetradecanoate) (EC 3.1.2.2), encoded by WP_041703610.1.
- ATP [cytosol] + CoA [cytosol] + H+ [periplasm] + Hexadecanoate (n-C16:0) [periplasm] => AMP [cytosol] + H+ [cytosol] + Palmitoyl-CoA (n-C16:0CoA) [cytosol] + Diphosphate [cytosol]. Fatty-acid-CoA ligase (hexadecanoate transport via vectoral Co-A coupling), no gene assigned.
- H2O + Palmitoyl-CoA (n-C16:0CoA) => CoA + H+ + Hexadecanoate (n-C16:0) in the cytosol. Fatty-acid-CoA thioesterase (hexadecanoate) (EC 3.1.2.22), encoded by WP_041703610.1.
- ATP [cytosol] + CoA [cytosol] + H+ [periplasm] + Hexadecenoate (n-C16:1) [periplasm] => AMP [cytosol] + H+ [cytosol] + Hexadecenoyl-CoA (n-C16:1CoA) [cytosol] + Diphosphate [cytosol]. Fatty-acid-CoA ligase (hexadecenoate transport via vectoral Co-A coupling), no gene assigned.
- H2O + Hexadecenoyl-CoA (n-C16:1CoA) => CoA + H+ + Hexadecenoate (n-C16:1) in the cytosol. Fatty-acid-CoA thioesterase (hexadecenoate), encoded by WP_041703610.1.
- ATP [cytosol] + CoA [cytosol] + H+ [periplasm] + Octadecenoate (n-C18:1) [periplasm] => AMP [cytosol] + H+ [cytosol] + Octadecenoyl-CoA (n-C18:1CoA) [cytosol] + Diphosphate [cytosol]. Fatty-acid-CoA ligase (octadecenoate transport via vectoral Co-A coupling), no gene assigned.
- Acetyl-CoA + D-Glucosamine 1-phosphate => N-Acetyl-D-glucosamine 1-phosphate + CoA + H+ in the cytosol. Glucosamine-1-phosphate N-acetyltransferase (EC 2.3.1.157), encoded by WP_012201275.1.
- N-Acetyl-D-glucosamine 1-phosphate + H+ + UTP => Diphosphate + UDP-N-acetyl-D-glucosamine in the cytosol. UDP-N-acetylglucosamine diphosphorylase (EC 2.7.7.23), encoded by WP_012201275.1.
- Phosphoenolpyruvate + UDP-N-acetyl-D-glucosamine => Phosphate + UDP-N-acetyl-3-O-(1-carboxyvinyl)-D-glucosamine in the cytosol. UDP-N-acetylglucosamine 1-carboxyvinyltransferase (EC 2.5.1.7), encoded by WP_012200487.1 or WP_012201873.1.
- H+ + NADPH + UDP-N-acetyl-3-O-(1-carboxyvinyl)-D-glucosamine => NADP+ + UDP-N-acetylmuramate in the cytosol. UDP-N-acetylenolpyruvoylglucosamine reductase (EC 1.3.1.98), encoded by WP_012198360.1.
- L-Alanine + ATP + UDP-N-acetylmuramate => ADP + H+ + Phosphate + UDP-N-acetylmuramoyl-L-alanine in the cytosol. UDP-N-acetylmuramoyl-L-alanine synthetase (EC 6.3.2.8), encoded by WP_012198140.1.
- ATP + D-Glutamate + UDP-N-acetylmuramoyl-L-alanine => ADP + H+ + Phosphate + UDP-N-acetylmuramoyl-L-alanyl-D-glutamate in the cytosol. UDP-N-acetylmuramoyl-L-alanyl-D-glutamate synthetase (EC 6.3.2.9), encoded by WP_012200489.1.
- Meso-2,6-Diaminoheptanedioate + ATP + UDP-N-acetylmuramoyl-L-alanyl-D-glutamate => ADP + H+ + Phosphate + UDP-N-acetylmuramoyl-L-alanyl-D-gamma-glutamyl-meso-2,6-diaminopimelate in the cytosol. UDP-N-acetylmuramoyl-L-alanyl-D-glutamyl-meso-2,6-diaminopimelate synthetase (EC 6.3.2.13), encoded by WP_012200509.1.
- CTP + D-Glucose 1-phosphate + H+ <=> Diphosphate + CDP-glucose in the cytosol. Alpha-D-glucose cytidylyltransferase (EC 2.7.7.33), no gene assigned.
- CDP-glucose => H2O + CDP-4-dehydro-6-deoxy-D-glucose in the cytosol. CDP glucose 4 6 dehydratase (EC 4.2.1.45), no gene assigned.
- H+ + NADH + CDP-4-dehydro-6-deoxy-D-glucose => H2O + NAD+ + CDP-4-dehydro-3-6-dideoxy-D-glucose in the cytosol. CDP 4 dehydro 6 deoxyglucose reductase, no gene assigned.
- H+ + NADH + CDP-4-dehydro-3-6-dideoxy-D-glucose => NAD+ + CDP-abequose in the cytosol. CDP abequose synthase, no gene assigned.
- CDP-abequose + Undecaprenyl diphosphate galactose-rhamnose-mannose => CDP + H+ + Undecaprenyl diphosphate galactose-rhamnose-mannose-abequose in the cytosol. Abequosyl transferase, no gene assigned.
- Acetyl-CoA + Undecaprenyl diphosphate galactose-rhamnose-mannose-abequose => CoA + Undecaprenyl diphosphate galactose-rhamnose-mannose-abequose-acetyl in the cytosol. O-antigen Acetyl-Transferase, no gene assigned.
- DTTP + D-Glucose 1-phosphate + H+ => DTDPglucose + Diphosphate in the cytosol. Glucose-1-phosphate thymidylyltransferase (EC 2.7.7.24), encoded by WP_012201676.1 or WP_041703779.1.
- DTDPglucose => DTDP-4-dehydro-6-deoxy-D-glucose + H2O in the cytosol. DTDPglucose 4,6-dehydratase (EC 4.2.1.46), encoded by WP_012201500.1 or WP_012201543.1 or WP_012201675.1.
- DTDP-4-dehydro-6-deoxy-D-glucose => DTDP-4-dehydro-6-deoxy-L-mannose in the cytosol. DTDP-4-dehydrorhamnose 3,5-epimerase (EC 5.1.3.13), encoded by WP_012201673.1.
- DTDP-4-dehydro-6-deoxy-L-mannose + H+ + NADPH => DTDP-L-rhamnose + NADP+ in the cytosol. DTDP-4-dehydrorhamnose reductase (EC 1.1.1.133), encoded by WP_012201674.1.
- DTDP-L-rhamnose + Undecaprenyl diphosphate galactose => DTDP + H+ + Undecaprenyl diphosphate galactose-rhamnose in the cytosol. Rhamnosyl transferase, no gene assigned.
- GDP-D-mannose + Undecaprenyl diphosphate galactose-rhamnose => GDP + H+ + Undecaprenyl diphosphate galactose-rhamnose-mannose in the cytosol. Mannosyl transferase, no gene assigned.
- D-Fructose 6-phosphate + L-Glutamine => D-Glucosamine 6-phosphate + L-Glutamate in the cytosol. Glutamine-fructose-6-phosphate transaminase (EC 2.6.1.16), encoded by WP_012201416.1.
- D-Glucosamine 1-phosphate <=> D-Glucosamine 6-phosphate in the cytosol. Phosphoglucosamine mutase (EC 5.4.2.10), encoded by WP_012198405.1.
- D-Glutamate <=> L-Glutamate in the cytosol. Glutamate racemase (EC 5.1.1.3), encoded by WP_012201785.1.
- GDP + H+ + D-Mannose 1-phosphate => GDP-D-mannose + Phosphate in the cytosol. Mannose-1-phosphate guanylyltransferase (GDP) (EC 2.7.7.22), no gene assigned.
- H2O + Two linked disacharide pentapeptide and tripeptide murein units (uncrosslinked, middle of chain) => D-Alanine + Two linked disacharide tetrapeptide and tripeptide murein units (uncrosslinked, middle of chain) in the extracellular space. Murein D,D-carboxypeptidase (murein5p3p) (periplasm) (EC 3.4.16.4), encoded by WP_012200381.1 or WP_012200601.1.
- 2 Undecaprenyl-diphospho-N-acetylmuramoyl-(N-acetylglucosamine)-L-ala-D-glu-meso-2,6-diaminopimeloyl-D-ala-D-ala => 2 H+ + Two linked disacharide pentapeptide murein units (uncrosslinked, middle of chain) + 2 Undecaprenyl diphosphate in the extracellular space. Murein polymerizing transglycosylase, encoded by WP_012198528.1.
- Two linked disacharide pentapeptide murein units (uncrosslinked, middle of chain) => D-Alanine + Two disacharide linked murein units, pentapeptide crosslinked tetrapeptide (A2pm->D-ala) (middle of chain) in the extracellular space. Murein crosslinking transpeptidase 1A:(A2pm->D-ala) (periplasm), encoded by WP_012198528.1.
- H2O + Two disacharide linked murein units, pentapeptide crosslinked tetrapeptide (A2pm->D-ala) (middle of chain) => D-Alanine + Two disacharide linked murein units, tetrapeptide corsslinked tetrapeptide (A2pm->D-ala) (middle of chain) in the extracellular space. Murein D,D-carboxypeptidase (murein5px4p) (periplasm) (EC 3.4.16.4), encoded by WP_012200381.1 or WP_012200601.1.
- Two linked disacharide pentapeptide murein units (uncrosslinked, middle of chain) => D-Alanyl-D-alanine + Two disacharide linked murein units, pentapeptide corsslinked tripeptide (A2pm->A2pm) (middle of chain) in the extracellular space. Murein crosslinking transpeptidase 1B:(A2pm->A2pm) (periplasm), encoded by WP_012198528.1.
- H2O + Two linked disacharide pentapeptide murein units (uncrosslinked, middle of chain) => D-Alanine + Two linked disacharide pentapeptide and tetrapeptide murein units (uncrosslinked, middle of chain) in the extracellular space. Murein D,D-carboxypeptidase (murein5p5p) (periplasm) (EC 3.4.16.4), encoded by WP_012200381.1 or WP_012200601.1.
- H2O + Two linked disacharide pentapeptide and tetrapeptide murein units (uncrosslinked, middle of chain) => D-Alanine + Two linked disacharide tetrapeptide murein units (uncrosslinked, middle of chain) in the extracellular space. Murein D,D-carboxypeptidase (murein5p4p) (periplasm) (EC 3.4.16.4), encoded by WP_012200381.1 or WP_012200601.1.
- Two linked disacharide pentapeptide murein units (uncrosslinked, middle of chain) + Undecaprenyl-diphospho-N-acetylmuramoyl-(N-acetylglucosamine)-L-ala-D-glu-meso-2,6-diaminopimeloyl-D-ala-D-ala => H+ + Three linked disacharide pentapeptide murein units (uncrosslinked, middle of chain) + Undecaprenyl diphosphate in the extracellular space. Murein polymerizing transglycosylase 2 (three linked units), encoded by WP_012198528.1.
- Three linked disacharide pentapeptide murein units (uncrosslinked, middle of chain) => 2 D-Alanine + Three disacharide linked murein units (pentapeptide crosslinked tetrapeptide (A2pm->D-ala) tetrapeptide corsslinked tetrapeptide (A2pm->D-ala)) (middle of chain) in the extracellular space. Murein crosslinking transpeptidase 1A:(A2pm->D-ala) (periplasm), encoded by WP_012198528.1.
- H2O + Three disacharide linked murein units (pentapeptide crosslinked tetrapeptide (A2pm->D-ala) tetrapeptide corsslinked tetrapeptide (A2pm->D-ala)) (middle of chain) => D-Alanine + Three disacharide linked murein units (tetrapeptide crosslinked tetrapeptide (A2pm->D-ala) & tetrapeptide corsslinked tetrapeptide (A2pm->D-ala)) (middle of chain) in the extracellular space. Murein D,D-carboxypeptidase (murein5px4px4p) (periplasm) (EC 3.4.16.4), encoded by WP_012200381.1 or WP_012200601.1.
- H2O + Undecaprenyl diphosphate => H+ + Phosphate + Undecaprenyl phosphate in the extracellular space. Undecaprenyl-diphosphatase (periplasm), encoded by WP_012200769.1.
- H2O + Undecaprenyl diphosphate => H+ + Phosphate + Undecaprenyl phosphate in the cytosol. Undecaprenyl-diphosphatase, encoded by WP_012200769.1 or WP_012201389.1.
- 2 H+ + Undecaprenyl phosphate + UDPgalactose => UMP + Undecaprenyl diphosphate galactose in the cytosol. Undecaprenol-phosphate galactosephosphotransferase, no gene assigned.
- H2O + 2 NAD+ + UDPglucose => 3 H+ + 2 NADH + UDP-D-glucuronate in the cytosol. UDPglucose 6-dehydrogenase (EC 1.1.1.22), encoded by WP_012199242.1.

Genes: WP_012198551.1, WP_012201609.1, WP_012198549.1, WP_012198117.1, WP_012199670.1, WP_012201786.1, WP_012200658.1, WP_012200659.1, WP_041703610.1, WP_012201275.1, WP_012201676.1, WP_041703779.1, WP_012201416.1, WP_012201785.1, WP_012198528.1, WP_012200381.1, WP_012200601.1, WP_012201353.1, WP_012198405.1, WP_012201673.1, WP_012201674.1, WP_012201500.1, WP_012201543.1, WP_012201675.1, WP_012200509.1, WP_012200487.1, WP_012201873.1, WP_012199915.1, WP_012201722.1, WP_012200489.1, WP_012198140.1, WP_012198360.1, WP_012200769.1, WP_012201389.1, WP_012199242.1, WP_012200508.1

Subsystem: Cell Envelope Biosynthesis